Nitrotoluene degradation in unclassified Lachnospiraceae (metagenomic species pangenome msp_1478)
Subsystem of Gut microbiome atlas model msp_1478, a genome-scale metabolic model of unclassified Lachnospiraceae (metagenomic species pangenome msp_1478). It holds 3 reactions.
The model file names no subsystems; reactions are grouped by the subsystem or pathway that their identifiers have in BiGG, VMH, KEGG or MetaCyc, so a group may be only a fragment of its pathway.

- 2 NADPH + 2 H+ + Trinitrotoluene -> H2O + 2 NADP + 4-Hydroxylamino-2,6-dinitrotoluene in the cytosol. rxn07804 (EC 1.-.-.-), no gene assigned.
- 2 NADH + 2 H+ + Trinitrotoluene -> H2O + 2 NAD + 4-Hydroxylamino-2,6-dinitrotoluene in the cytosol. rxn07807 (EC 1.-.-.-), no gene assigned.
- 2 NADH + 2 H+ + Trinitrotoluene <-> H2O + 2 NAD + 2-Hydroxylamino-4,6-dinitrotoluene in the cytosol. rxn07832 (EC 1.-.-.-), no gene assigned.